One subsystem of EMBL GEMs Cribrihabitans marinus DSM 29340, a genome-scale metabolic model of Cribrihabitans marinus DSM 29340: 3 reactions and 2 genes.
The model file names no subsystems; reactions are grouped by the subsystem or pathway that their identifiers have in BiGG, VMH, KEGG or MetaCyc, so a group may be only a fragment of its pathway.

1. Acetoin dehydrogenase, EC 1.1.1.303
   Nicotinamide adenine dinucleotide + R Acetoin -> H+ + Nicotinamide adenine dinucleotide - reduced + Diacetyl  (cytosol)
   Genes: WP_092369523.1

2. Acetoin dehydrogenase
   Nicotinamide adenine dinucleotide phosphate + R Acetoin -> H+ + Nicotinamide adenine dinucleotide phosphate - reduced + Diacetyl  (cytosol)
   Genes: WP_092369523.1

3. HCO3 equilibration reaction, EC 4.2.1.1
   CO2 + H2O <-> H+ + Bicarbonate  (cytosol)
   Genes: WP_092367926.1 (can also be spontaneous)

Genes: WP_092369523.1, WP_092367926.1

Subsystem: Butanoate metabolism